L-isoleucine biosynthesis in Thalassovita taeanensis

Class: Amino-acid biosynthesis. Proteins placed by automatic annotation (unreviewed entries).

Sub-pathway: 2-oxobutanoate from L-threonine
Step 1 of 1: threonine ammonia-lyase (EC 4.3.1.19). Genes: ilvA (SAMN04488092_11560, A0A1H9JKE8)
  L-threonine = 2-oxobutanoate + NH4(+) [RHEA:22108]

Sub-pathway: 2-oxobutanoate from pyruvate
Step 1 of 3: (R)-citramalate synthase (EC 2.3.3.21). Genes: SAMN04488092_1105 (A0A1H9HN60)
  pyruvate + acetyl-CoA + H2O = (3R)-citramalate + CoA + H(+) [RHEA:19045]

Sub-pathway: L-isoleucine from 2-oxobutanoate
Step 1 of 4: acetolactate synthase (EC 2.2.1.6). Genes: SAMN04488092_10145 (A0A1H8YS42), SAMN04488092_10144 (A0A1H8YUI7)
  2 pyruvate + H(+) = (2S)-2-acetolactate + CO2 [RHEA:25249]
Step 2 of 4: ketol-acid reductoisomerase (NADP(+)) (EC 1.1.1.86); ketol-acid reductoisomerase [NAD(P)(+)] (EC 1.1.1.383). Genes: ilvC (SAMN04488092_105177, A0A1H9EVV9)
  (2R)-2,3-dihydroxy-3-methylbutanoate + NADP(+) = (2S)-2-acetolactate + NADPH + H(+) [RHEA:22068]
  (2R,3R)-2,3-dihydroxy-3-methylpentanoate + NADP(+) = (S)-2-ethyl-2-hydroxy-3-oxobutanoate + NADPH + H(+) [RHEA:13493]
Step 3 of 4: dihydroxy-acid dehydratase (EC 4.2.1.9). Genes: ilvD (SAMN04488092_12127, A0A1H9KXS3)
  (2R)-2,3-dihydroxy-3-methylbutanoate = 3-methyl-2-oxobutanoate + H2O [RHEA:24809]
  (2R,3R)-2,3-dihydroxy-3-methylpentanoate = (S)-3-methyl-2-oxopentanoate + H2O [RHEA:27694]
Step 4 of 4: branched-chain-amino-acid transaminase (EC 2.6.1.42). Genes: ilvE (SAMN04488092_103217, A0A1H9CEJ0)
  L-leucine + 2-oxoglutarate = 4-methyl-2-oxopentanoate + L-glutamate [RHEA:18321]
  L-valine + 2-oxoglutarate = 3-methyl-2-oxobutanoate + L-glutamate [RHEA:24813]
  L-isoleucine + 2-oxoglutarate = (S)-3-methyl-2-oxopentanoate + L-glutamate [RHEA:24801]
